One subsystem of 9940 (GEMsforTrophicLevels), a genome-scale metabolic model of Ovis aries: 225 reactions and 84 genes (part 1 of 2).

1. HMR_1581, EC 1.14.13.17
   cholesterol + H+ + NADPH + O2 -> 7alpha-hydroxycholesterol + H2O + NADP+  (endoplasmic reticulum)
   Genes: ENSOARG00020025602
   Evidence: PMID 1591235, 2106520, 7288293

2. HMR_1584, EC 1.1.1.181
   7alpha-hydroxycholesterol + NAD+ -> 7alpha-hydroxycholest-4-en-3-one + H+ + NADH  (endoplasmic reticulum)
   Genes: HSD3B7

3. HMR_1589, EC 1.14.13.95
   7alpha-hydroxycholest-4-en-3-one + H+ + NADPH + O2 -> 7alpha,12alpha-dihydroxycholest-4-en-3-one + H2O + NADP+  (endoplasmic reticulum)
   Genes: ENSOARG00020022682
   Evidence: PMID 1591235, 6806291

4. HMR_1590, EC 1.14.13.95
   7alpha-hydroxycholest-4-en-3-one + H+ + NADH + O2 -> 7alpha,12alpha-dihydroxycholest-4-en-3-one + H2O + NAD+  (endoplasmic reticulum)
   Genes: ENSOARG00020022682

5. Cholest-5-Ene-3Beta, 7Alpha-Diol:NAD+ 3-Oxidoreductase Bile Acid Biosynthesis, EC 1.1.1.181
   25-hydroxycholesterol + NADP+ <-> 7alpha-hydroxycholest-4-en-3-one + H+ + NADPH  (endoplasmic reticulum)
   Genes: HSD3B7
   Evidence: PMID 12679481

6. HMR_1585, EC 1.1.1.181
   7alpha-hydroxycholesterol + NADP+ -> 7alpha-hydroxycholest-4-en-3-one + H+ + NADPH  (endoplasmic reticulum)
   Genes: HSD3B7
   Evidence: PMID 12679481

7. HMR_1595, EC 1.3.1.3, 1.3.99.6
   7alpha,12alpha-dihydroxycholest-4-en-3-one + H+ + NADPH -> 7alpha,12alpha-dihydroxy-5beta-cholestan-3-one + NADP+  (cytosol)
   Genes: ENSOARG00020002536
   Evidence: PMID 7508385

8. HMR_1604, EC 1.14.13.15
   5beta-cholestan-3alpha,7alpha,12alpha-triol + H+ + NADPH + O2 -> 5beta-cholestane-3alpha,7alpha,12alpha,26-tetrol + H2O + NADP+  (cytosol)
   Genes: ENSOARG00020008639
   Evidence: PMID 1591235, 271969, 4026854, 7077149

9. HMR_1608, EC 1.14.13.15
   5beta-cholestane-3alpha,7alpha,12alpha,26-tetrol + NAD+ -> 3alpha,7alpha,12alpha-trihydroxy-5beta-cholestan-26-al + H+ + NADH  (cytosol)
   Genes: ENSOARG00020008639
   Evidence: PMID 1591235, 6338006

10. HMR_1611, EC 1.14.13.15
   3alpha,7alpha,12alpha-trihydroxy-5beta-cholestan-26-al + H2O + NAD+ -> 3alpha,7alpha,12alpha-trihydroxy-5beta-cholestanate + 2 H+ + NADH  (cytosol)
   Genes: ENSOARG00020008639
   Evidence: PMID 1591235, 5723340, 5914340

11. Cholate Coenzyme A Ligase, EC 6.2.1.7
   3alpha,7alpha,12alpha-trihydroxy-5beta-cholestanate + ATP + CoA -> 25(R)THCA-CoA + AMP + PPi  (cytosol)
   Genes: SLC27A2
   Evidence: PMID 10479480, 10749848, 11980911

12. RE2626
   H2O + NADP+ + 3alpha,7alpha,12alpha-trihydroxy-5beta-cholestan-27-al <-> 3alpha,7alpha,12alpha-trihydroxy-5beta-cholestanate + 2 H+ + NADPH  (cytosol)
   Evidence: PMID 9210654, 9660774

13. Aldehyde Dehydrogenase (NAD+), EC 1.2.1.3
   3alpha,7alpha,12alpha-trihydroxy-5beta-cholestanate + 2 H+ + NADH <-> H2O + NAD+ + 3alpha,7alpha,12alpha-trihydroxy-5beta-cholestan-27-al  (cytosol)
   Genes: ENSOARG00020001921 or ALDH3A1
   Evidence: PMID 1591235

14. RE3252
   5beta-cholestane-3alpha,7alpha,12alpha,27,27-pentaol <-> H2O + 3alpha,7alpha,12alpha-trihydroxy-5beta-cholestan-27-al  (cytosol)
   Evidence: PMID 9210654, 9660774

15. HMR_1803, EC 1.14.13.15
   3alpha,7alpha,12alpha-trihydroxy-5beta-cholestan-26-al + H+ + NADH <-> 5beta-cholestane-3alpha,7alpha,12alpha,27-tetraol + NAD+  (cytosol)
   Genes: ENSOARG00020008639
   Evidence: PMID 9660774

16. HMR_1804, EC 1.14.13.-
   5beta-cholestane-3alpha,7alpha,12alpha,27-tetraol + H+ + NADPH + O2 -> 5beta-cholestane-3alpha,7alpha,12alpha,27,27-pentaol + H2O + NADP+  (cytosol)
   Genes: ENSOARG00020008639 or CYP2E1
   Evidence: PMID 9210654, 9660774

17. RE3251
   5beta-cholestane-3alpha,7alpha,12alpha,26-tetrol + H+ + NADPH + O2 -> 5beta-cholestane-3alpha,7alpha,12alpha,27,27-pentaol + H2O + NADP+  (cytosol)
   Evidence: PMID 9210654, 9660774

18. HMR_1605, EC 1.14.13.15
   5beta-cholestan-3alpha,7alpha,12alpha-triol + H+ + NADPH + O2 -> 5beta-cholestane-3alpha,7alpha,12alpha,26-tetrol + H2O + NADP+  (mitochondria)
   Genes: ENSOARG00020008639
   Evidence: PMID 1708392, 2019602, 9660774

19. HMR_1609, EC 1.14.13.15
   5beta-cholestane-3alpha,7alpha,12alpha,26-tetrol + NAD+ -> 3alpha,7alpha,12alpha-trihydroxy-5beta-cholestan-26-al + H+ + NADH  (mitochondria)
   Genes: ENSOARG00020008639

20. HMR_1613, EC 1.14.13.15
   3alpha,7alpha,12alpha-trihydroxy-5beta-cholestan-26-al + NADH + O2 -> 3alpha,7alpha,12alpha-trihydroxy-5beta-cholestanate + H2O + NAD+  (mitochondria)
   Genes: ENSOARG00020008639

21. RE2626M
   3alpha,7alpha,12alpha-trihydroxy-5beta-cholestan-27-al + H2O + NADP+ <-> 3alpha,7alpha,12alpha-trihydroxy-5beta-cholestanate + 2 H+ + NADPH  (mitochondria)
   Genes: ENSOARG00020008639
   Evidence: PMID 9210654, 9660774

22. Aldehyde Dehydrogenase (NAD+), EC 1.2.1.3
   3alpha,7alpha,12alpha-trihydroxy-5beta-cholestanate + 2 H+ + NADH -> 3alpha,7alpha,12alpha-trihydroxy-5beta-cholestan-27-al + H2O + NAD+  (mitochondria)
   Genes: ENSOARG00020002020 or ENSOARG00020002445 or ALDH7A1 or ALDH2
   Evidence: PMID 1591235

23. HMR_1806, EC 1.14.13.15
   3alpha,7alpha,12alpha-trihydroxy-5beta-cholestan-27-al + H+ + NADH <-> 5beta-cholestane-3alpha,7alpha,12alpha,27-tetraol + NAD+  (mitochondria)
   Genes: ENSOARG00020008639
   Evidence: PMID 9660774

24. HMR_1802, EC 1.14.13.-
   5beta-cholestan-3alpha,7alpha,12alpha-triol + H+ + NADPH + O2 <-> 5beta-cholestane-3alpha,7alpha,12alpha,27-tetraol + H2O + NADP+  (mitochondria)
   Genes: ENSOARG00020008639 or CYP2E1
   Evidence: PMID 9660774, 9210654

25. HMR_1805, EC 1.14.13.-
   5beta-cholestane-3alpha,7alpha,12alpha,27-tetraol + H+ + NADPH + O2 -> 5beta-cholestane-3alpha,7alpha,12alpha,27,27-pentaol + H2O + NADP+  (mitochondria)
   Genes: ENSOARG00020008639 or CYP2E1
   Evidence: PMID 9210654, 9660774

26. Cholestanetriol 26-Monooxygenase, EC 1.14.13.15
   3alpha,7alpha,12alpha-trihydroxy-5beta-cholestan-27-al + H2O <-> 5beta-cholestane-3alpha,7alpha,12alpha,27,27-pentaol  (mitochondria)
   Genes: ENSOARG00020008639
   Evidence: PMID 9210654, 9660774

27. RE2625M, EC 1.14.13.67
   5beta-cholestane-3alpha,7alpha,12alpha,26-tetrol + NAD+ <-> 3alpha,7alpha,12alpha-trihydroxy-5beta-cholestan-27-al + H+ + NADH  (mitochondria)
   Genes: ENSOARG00020008639
   Evidence: PMID 9660774

28. HMR_1614, EC 1.14.13.15
   3alpha,7alpha,12alpha-trihydroxy-5beta-cholestan-26-al + NADPH + O2 -> 3alpha,7alpha,12alpha-trihydroxy-5beta-cholestanate + H2O + NADP+  (mitochondria)
   Genes: ENSOARG00020008639
   Evidence: PMID 1708392, 9660774

29. HMR_1610, EC 1.14.13.15
   5beta-cholestane-3alpha,7alpha,12alpha,26-tetrol + NADP+ -> 3alpha,7alpha,12alpha-trihydroxy-5beta-cholestan-26-al + H+ + NADPH  (mitochondria)
   Genes: ENSOARG00020008639
   Evidence: PMID 1708392, 9660774

30. RE3251
   5beta-cholestane-3alpha,7alpha,12alpha,26-tetrol + H+ + NADPH + O2 -> 5beta-cholestane-3alpha,7alpha,12alpha,27,27-pentaol + H2O + NADP+  (mitochondria)
   Genes: ENSOARG00020008639
   Evidence: PMID 9210654, 9660774

31. HMR_1624, EC 6.2.1.7
   3alpha,7alpha,12alpha-trihydroxy-5beta-cholestanate + ATP + CoA -> 25(R)THCA-CoA + AMP + PPi  (endoplasmic reticulum)
   Genes: SLC27A2
   Evidence: PMID 10198260, 3183523, 8301225

32. Alpha-Methylacyl Coenzyme A Racemase, EC 5.1.99.4
   25(R)THCA-CoA -> 25(S)THCA-CoA  (endoplasmic reticulum)
   Genes: AMACR

33. HMR_1625, EC 6.2.1.7
   3alpha,7alpha,12alpha-trihydroxy-5beta-cholestanate + ATP + CoA -> 25(R)THCA-CoA + AMP + PPi  (peroxisome)
   Genes: SLC27A2

34. HMR_1632, EC 5.1.99.4
   25(R)THCA-CoA -> 25(S)THCA-CoA  (peroxisome)
   Genes: AMACR
   Evidence: PMID 11864182, 11060344, 10709654

35. HMR_1638, EC 1.3.3.6, 1.17.99.-
   25(S)THCA-CoA + FADH2 + O2 -> 3alpha,7alpha,12alpha-trihydroxy-5beta-cholest-24-enoyl-CoA + FAD + 2 H2O  (peroxisome)
   Genes: ACOX1 or ACOX3

36. HMR_1642, EC 4.2.1.107
   3alpha,7alpha,12alpha-trihydroxy-5beta-cholest-24-enoyl-CoA + H2O -> (24R,25R)3alpha,7alpha,12alpha,24-tetrahydroxy-5beta-cholestanoyl-CoA  (peroxisome)
   Genes: EHHADH and HSD17B4 and ACAA1
   Evidence: PMID 8902629

37. HMR_1646, EC 1.1.1.35, 1.1.1.211
   (24R,25R)3alpha,7alpha,12alpha,24-tetrahydroxy-5beta-cholestanoyl-CoA + NAD+ -> 3alpha,7alpha,12alpha-trihydroxy-5beta-24-oxocholestanoyl-CoA + H+ + NADH  (peroxisome)
   Genes: EHHADH and HSD17B4 and ACAA1
   Evidence: PMID 11330072

38. HMR_1652, EC 2.3.1.176, 2.3.1.16
   3alpha,7alpha,12alpha-trihydroxy-5beta-24-oxocholestanoyl-CoA + CoA -> choloyl-CoA + propanoyl-CoA  (peroxisome)
   Genes: ENSOARG00020005241 or MYO5B or ACAA1
   Evidence: PMID 1121274, 11356164, 6378901

39. HMR_1663, EC 3.1.2.27
   choloyl-CoA + H2O -> cholate + CoA + H+  (peroxisome)
   Genes: ACOT8
   Evidence: PMID 11454857, 10944470, 10817395, 11673457

40. Hydroxysteroid (17-Beta) Dehydrogenase 4, EC 3.10.1.1
   3alpha,7alpha,12alpha-trihydroxy-5beta-cholest-24-enoyl-CoA + H+ + NADPH + O2 -> 3alpha,7alpha,12alpha-trihydroxy-5beta-24-oxocholestanoyl-CoA + H2O + NADP+  (peroxisome)
   Genes: HSD17B4

41. HMR_1639, EC 1.3.3.6, 1.17.99.-
   25(S)THCA-CoA + O2 -> 3alpha,7alpha,12alpha-trihydroxy-5beta-cholest-24-enoyl-CoA + H2O2  (peroxisome)
   Genes: ACOX1 or ACOX3
   Evidence: PMID 11356170, 8943006

42. Alpha-Methylacyl Coenzyme A Racemase, EC 5.1.99.4
   25(R)THCA-CoA -> 25(S)THCA-CoA  (mitochondria)
   Genes: AMACR
   Evidence: PMID 11864182, 11060344, 10709654

43. Acyl Coenzyme A Oxidase, EC 1.3.3.6, 1.17.99.-
   25(S)THCA-CoA + O2 -> 3alpha,7alpha,12alpha-trihydroxy-5beta-cholest-24-enoyl-CoA + H2O2  (mitochondria)
   Genes: ACOX1 or ACOX3
   Evidence: PMID 10709654

44. Propanoyl Coenzyme A C-Acyltransferase, EC 2.3.1.176, 2.3.1.16
   3alpha,7alpha,12alpha-trihydroxy-5beta-24-oxocholestanoyl-CoA + CoA -> choloyl-CoA + propanoyl-CoA  (mitochondria)
   Genes: ENSOARG00020005241 or MYO5B or ACAA1
   Evidence: PMID 1121274, 11356164, 6378901

45. HMR_1662, EC 3.1.2.27
   choloyl-CoA + H2O -> cholate + CoA + H+  (mitochondria)
   Genes: ACOT8
   Evidence: PMID 11454857, 10944470, 10817395, 11673457

46. HMR_3799, EC 3.1.2.2
   H2O + propanoyl-CoA -> CoA + H+ + propanoate  (mitochondria)
   Genes: ENSOARG00020012249 or ENSOARG00020012308 or ENSOARG00020012357 or ENSOARG00020012431 or ENSOARG00020012471 or ACOT7
   Evidence: PMID 11013297

47. Propionyl Coenzyme A C2-Trimethyltridecanoyltransferase, EC 2.3.1.154
   CoA + O2 + 25(R)DHCA-CoA <-> H2O + propanoyl-CoA + chenodeoxycholoyl-CoA  (mitochondria)
   Genes: ENSOARG00020005241
   Evidence: PMID 10706581

48. Palmitoyl Coenzyme A Hydrolase, EC 3.1.2.2
   H2O + chenodeoxycholoyl-CoA <-> CoA + H+ + Chenodeoxycholate  (mitochondria)
   Genes: ENSOARG00020012249 or ENSOARG00020012357 or ACOT7
   Evidence: PMID 10817395, 10944470, 11454857, 11673457

49. HMR_1659
   ATP [cytosol] + choloyl-CoA [cytosol] + H2O [cytosol] -> ADP [cytosol] + choloyl-CoA [peroxisome] + H+ [cytosol] + Pi [cytosol]
   Genes: L1CAM or PDZD4 or SSR4 or ENSOARG00020024407 or PLXNB3 or ABCD1 or BCAP31 or ENSOARG00020024643 or PNCK or DUSP9
   Evidence: PMID 18619829

50. HMR_1660, EC 3.1.2.27
   choloyl-CoA + H2O -> cholate + CoA + H+  (cytosol)
   Genes: ACOT8
   Evidence: PMID 10884298

51. HMR_1830, EC 1.14.13.17
   cholate + H2O + NADP+ -> 3alpha,12alpha-dihydroxy-5beta-cholanate + H+ + NADPH + O2  (cytosol)
   Genes: ENSOARG00020025602
   Evidence: PMID 12393855, 11344576

52. HMR_1832, EC 6.2.1.7
   3alpha,12alpha-dihydroxy-5beta-cholanate + ATP + CoA <-> AMP + deoxycholoyl-CoA + PPi  (cytosol)
   Genes: SLC27A2
   Evidence: PMID 6639941

53. HMR_10069
   deoxycholoyl-CoA + glycine -> CoA + glycodeoxycholate  (cytosol)

54. Glycodeoxycholate Amidohydrolase, EC 3.5.1.24
   3alpha,12alpha-dihydroxy-5beta-cholanate + glycine + H+ <-> glycodeoxycholate + H2O  (cytosol)

55. Glycodeoxycholic acid sulfotransferase, EC 2.8.2.14
   glycodeoxycholate + PAPS -> H+ + PAP + Glycodeoxycholic acid 3-sulfate  (cytosol)
   Genes: ENSOARG00020013754 or ENSOARG00020013825
   Evidence: PMID 16949895, 19131563, 25210150

56. HMR_1843, EC 2.8.2.14
   PAPS + taurolithocholate <-> H+ + PAP + sulfotaurolithocholate  (cytosol)
   Genes: ENSOARG00020013754 or ENSOARG00020013825

57. 3-dehydro-deoxycholic acid formation, EC 1.14.13.97
   3alpha,12alpha-dihydroxy-5beta-cholanate + H+ + NADPH + O2 -> 2 H2O + NADP+ + 3-dehydro-Deoxycholate  (cytosol)
   Genes: ENSOARG00020021224 or ENSOARG00020021338 or ENSOARG00020021603
   Evidence: PMID 15708356, 17263554

58. Deoxycholic acid sulfotransferase, EC 2.8.2.14
   3alpha,12alpha-dihydroxy-5beta-cholanate + PAPS -> H+ + PAP + Deoxycholic acid 3-sulfate  (cytosol)
   Genes: ENSOARG00020013754 or ENSOARG00020013825
   Evidence: PMID 16949895, 19131563, 25210150

59. 3-dehydrocholic acid formation, EC 1.14.13.97
   cholate + H+ + NADPH + O2 -> 2 H2O + NADP+ + 3-Dehydrocholic acid; 3oxo-7alpha,12alpha-Dihydroxy-5beta-cholan-24-oic acid  (cytosol)
   Genes: ENSOARG00020021224 or ENSOARG00020021338 or ENSOARG00020021603
   Evidence: PMID 15708356, 17263554

60. Cholic acid sulfotransferase, EC 2.8.2.14
   cholate + PAPS -> H+ + PAP + Cholic acid 3-sulfate  (cytosol)
   Genes: ENSOARG00020013754 or ENSOARG00020013825
   Evidence: PMID 16949895, 19131563, 25210150

61. Cholestanetriol 26-Monooxygenase, EC 1.14.13.15
   5beta-cholestane-3alpha,7alpha-diol + H+ + NADPH + O2 -> 5beta-cholestane-3alpha,7alpha,26-triol + H2O + NADP+  (cytosol)
   Genes: ENSOARG00020008639
   Evidence: PMID 1708392, 2019602, 9660774

62. HMR_1684, EC 1.1.1.1
   3alpha,7alpha-dihydroxy-5beta-cholestan-26-al + H+ + NADH <-> 5beta-cholestane-3alpha,7alpha,26-triol + NAD+  (cytosol)
   Genes: ENSOARG00020014340 or ENSOARG00020014505 or ENSOARG00020014854 or ENSOARG00020015568 or ENSOARG00020016239 or ADHFE1
   Evidence: PMID 5487878, 6338006, 6379302

63. HMR_1682, EC 1.14.13.15
   5beta-cholestane-3alpha,7alpha-diol + H+ + NADPH + O2 -> 5beta-cholestane-3alpha,7alpha,26-triol + H2O + NADP+  (mitochondria)
   Genes: ENSOARG00020008639
   Evidence: PMID 1708392, 2019602, 9660774

64. Cholestanetriol 26-Monooxygenase, EC 1.14.13.15
   5beta-cholestane-3alpha,7alpha,26-triol + NADP+ -> 3alpha,7alpha-dihydroxy-5beta-cholestan-26-al + H+ + NADPH  (mitochondria)
   Genes: ENSOARG00020008639
   Evidence: PMID 1708392, 9660774

65. HMR_1693, EC 1.14.13.15
   3alpha,7alpha-dihydroxy-5beta-cholestan-26-al + NADPH + O2 -> 3alpha,7alpha-dihydroxy-5beta-cholestanate + H2O + NADP+  (mitochondria)
   Genes: ENSOARG00020008639
   Evidence: PMID 1708392, 9660774

66. RE1807, EC 1.14.13.67
   3alpha,7alpha-dihydroxy-5beta-cholestan-26-al + H2O + NADP+ <-> 3alpha,7alpha-dihydroxy-5beta-cholestanate + 2 H+ + NADPH  (mitochondria)
   Genes: ENSOARG00020008639
   Evidence: PMID 9660774

67. RE1804M, EC 1.5.3.11
   5beta-cholestane-3alpha,7alpha,26-triol + NAD+ <-> 3alpha,7alpha-dihydroxy-5beta-cholestan-26-al + H+ + NADH  (mitochondria)
   Genes: ENSOARG00020008639
   Evidence: PMID 9660774

68. 5-Beta-Cytochrome P450, Family 27, Subfamily A, Polypeptide 1, EC 1.14.13.15
   5beta-cholestane-3alpha,7alpha,26-triol + H+ + NADPH + O2 -> 3alpha,7alpha-dihydroxy-5beta-cholestan-26-al + 2 H2O + NADP+  (mitochondria)
   Genes: ENSOARG00020008639

69. HMR_1687, EC 1.14.15.15
   5beta-cholestane-3alpha,7alpha-diol + H+ + NADPH + O2 -> 5beta-cholestane-3alpha,7alpha,27-triol + H2O + NADP+  (mitochondria)
   Genes: ENSOARG00020008639
   Evidence: PMID 11454857

70. HMR_1689, EC 1.14.15.15
   5beta-cholestane-3alpha,7alpha,27-triol + NAD+ -> 3alpha,7alpha-dihydroxy-5beta-cholestan-27-al + H+ + NADH  (mitochondria)
   Genes: ENSOARG00020008639
   Evidence: PMID 9660774

71. HMR_1691, EC 1.14.13.15
   3alpha,7alpha-dihydroxy-5beta-cholestan-27-al + H2O + NADP+ -> 3alpha,7alpha-dihydroxy-5beta-cholestanate + 2 H+ + NADPH  (mitochondria)
   Genes: ENSOARG00020008639
   Evidence: PMID 9660774

72. HMR_1699, EC 6.2.1.28, 6.2.1.7
   3alpha,7alpha-dihydroxy-5beta-cholestanate + ATP + CoA -> 25(R)DHCA-CoA + AMP + PPi  (endoplasmic reticulum)
   Genes: SLC27A2
   Evidence: PMID 10198260, 12543708, 3183523

73. Alpha-Methylacyl Coenzyme A Racemase (Reductase), EC 5.1.99.4
   25(R)DHCA-CoA + 0.5 O2 -> H2O + 3alpha,7alpha-dihydroxy-5beta-cholest-24-enoyl-CoA  (endoplasmic reticulum)
   Genes: AMACR

74. HMR_1700, EC 6.2.1.28, 6.2.1.7
   3alpha,7alpha-dihydroxy-5beta-cholestanate + ATP + CoA -> 25(R)DHCA-CoA + AMP + PPi  (peroxisome)
   Genes: SLC27A2
   Evidence: PMID 10198260, 12543708, 3183523

75. HMR_1703, EC 5.1.99.4
   25(R)DHCA-CoA <-> 25(S)DHCA-CoA  (peroxisome)
   Genes: AMACR
   Evidence: PMID 7649182, 11060344, 10655068

76. HMR_1704, EC 1.17.99.3
   25(S)DHCA-CoA + O2 -> 3alpha,7alpha-dihydroxy-5beta-cholest-24-enoyl-CoA + H2O2  (peroxisome)
   Genes: ACOX2
   Evidence: PMID 8943006, 8387517

77. 3Alpha, 7Alpha, 12Alpha-Trihydroxy-5Beta-Cholest-24-Enoyl Coenzyme A Hydratase, EC 4.2.1.107
   3alpha,7alpha-dihydroxy-5beta-cholest-24-enoyl-CoA + H2O -> (24R,25R)3alpha,7alpha,24-trihydroxy-5beta-cholestanoyl-CoA  (peroxisome)
   Genes: EHHADH and HSD17B4 and ACAA1
   Evidence: PMID 8902629

78. HMR_1708, EC 4.2.1.107
   (24R,25R)3alpha,7alpha,24-trihydroxy-5beta-cholestanoyl-CoA + NAD+ -> 3alpha,7alpha-dihydroxy-24-oxo-5beta-cholestanoyl coa + H+ + NADH  (peroxisome)
   Genes: EHHADH and HSD17B4 and ACAA1
   Evidence: PMID 8902629

79. HMR_1710, EC 2.3.1.176, 2.3.1.154
   3alpha,7alpha-dihydroxy-24-oxo-5beta-cholestanoyl coa + CoA -> chenodeoxycholoyl-CoA + propanoyl-CoA  (peroxisome)
   Genes: ENSOARG00020005241 or MYO5B or ACAA1
   Evidence: PMID 1703300, 10706581

80. HMR_1716, EC 3.1.2.2
   chenodeoxycholoyl-CoA + H2O -> chenodiol + CoA + H+  (peroxisome)
   Genes: ENSOARG00020012249 or ENSOARG00020012308 or ENSOARG00020012357 or ENSOARG00020012431 or ENSOARG00020012471 or ACOT7
   Evidence: PMID 11673457, 11454857, 10944470, 10817395

81. Hydroxysteroid (17-Beta) Dehydrogenase 4
   (24R,25R)3alpha,7alpha,24-trihydroxy-5beta-cholestanoyl-CoA + 2 H+ + 2 NADPH + O2 -> 3alpha,7alpha-dihydroxy-5beta-cholest-24-enoyl-CoA + 3 H2O + 2 NADP+  (peroxisome)
   Genes: HSD17B4

82. Acyl-Coenzyme A Oxidase 2, Branched Chain, EC 1.3.3.6
   3alpha,7alpha-dihydroxy-5beta-cholest-24-enoyl-CoA + FADH2 + 0.5 O2 -> (24R,25R)3alpha,7alpha,24-trihydroxy-5beta-cholestanoyl-CoA + FAD  (peroxisome)
   Genes: ACOX2
   Evidence: PMID 11181649

83. Peroxisomal Thiolase 2, EC 2.7.7.4
   7 3alpha,7alpha-dihydroxy-5beta-cholest-24-enoyl-CoA + 3 CO2 + 8 CoA + 2 H2O -> 8 propanoyl-CoA + 7 Chenodeoxyglycocholoyl Coenzyme A  (peroxisome)
   Genes: ENSOARG00020005241
   Evidence: PMID 1703300

84. Alpha-Methylacyl Coenzyme A Racemase (Reductase), EC 5.1.99.4
   25(R)DHCA-CoA + 0.5 O2 -> 3alpha,7alpha-dihydroxy-5beta-cholest-24-enoyl-CoA + H2O  (peroxisome)
   Genes: AMACR

85. Propionyl Coenzyme A C2-Trimethyltridecanoyltransferase, EC 2.3.1.154
   25(R)DHCA-CoA + CoA + O2 -> chenodeoxycholoyl-CoA + H2O + propanoyl-CoA  (peroxisome)
   Genes: ENSOARG00020005241
   Evidence: PMID 10706581

86. HMR_1727, EC 6.2.1.7
   AMP + chenodeoxycholoyl-CoA + PPi <-> ATP + chenodiol + CoA  (endoplasmic reticulum)
   Genes: SLC27A2
   Evidence: PMID 10749848, 10884298, 15026425, 438652, 6173037

87. Cholesterol 24-Hydroxylase, EC 1.14.13.98
   cholesterol + H+ + NADPH + O2 -> 24-hydroxycholesterol + H2O + NADP+  (cytosol)
   Genes: ENSOARG00020015908
   Evidence: PMID 14640697, 10377398

88. 24-Hydroxycholesterol 7Alpha-Hydroxylase, EC 1.14.13.99
   24-hydroxycholesterol + H+ + NADPH + O2 -> cholest-5-ene-3beta,7alpha,24(S)-triol + H2O + NADP+  (cytosol)
   Genes: ENSOARG00020012671
   Evidence: PMID 10748047

89. Cholest-5-Ene-3Beta, 7Alpha-Diol 3Beta-Dehydrogenase, EC 1.1.1.181
   cholest-5-ene-3beta,7alpha,24(S)-triol + NAD+ -> 4-cholesten-7alpha,24(S)-diol-3-one + H+ + NADH  (cytosol)
   Genes: HSD3B7
   Evidence: PMID 12679481, 11067870

90. 7Alpha-Hydroxycholest-4-En-3-One 12Alpha-Hydroxylase, EC 1.14.13.95
   4-cholesten-7alpha,24(S)-diol-3-one + H+ + NADPH + O2 -> 4-cholesten-7alpha,12alpha,24(S)-triol-3-one + H2O + NADP+  (cytosol)
   Genes: ENSOARG00020022682
   Evidence: PMID 10051404

91. Delta4-3-Oxosteroid 5Beta-Reductase, EC 1.3.1.3
   4-cholesten-7alpha,12alpha,24(S)-triol-3-one + H+ + NADPH -> 5beta-cholestan-7alpha,12alpha,24(S)-triol-3-one + NADP+  (cytosol)
   Genes: ENSOARG00020002536
   Evidence: PMID 7508385

92. Delta4-3-Oxosteroid 5Beta-Reductase, EC 1.3.1.3
   4-cholesten-7alpha,24(S)-diol-3-one + H+ + NADPH -> 5beta-cholestan-7alpha,24(S)-diol-3-one + NADP+  (cytosol)
   Genes: ENSOARG00020002536
   Evidence: PMID 7508385

93. Cholestanetriol 26-Monooxygenase, EC 1.14.13.15
   5beta-cholestan-3alpha,7alpha,12alpha,24(S)-tetrol + H+ + NADPH + O2 -> 5beta-cholestan-3alpha,7alpha,12alpha,24(S),27-pentol + H2O + NADP+  (mitochondria)
   Genes: ENSOARG00020008639
   Evidence: PMID 1708392, 2019602, 9660774

94. Cholestanetriol 26-Monooxygenase, EC 1.14.13.15
   5beta-cholestan-3alpha,7alpha,12alpha,24(S),27-pentol + H+ + NADPH + O2 -> 3alpha,7alpha,12alpha,24(S)-tetrahydroxy-5beta-cholestan-27-al + 2 H2O + NADP+  (mitochondria)
   Genes: ENSOARG00020008639
   Evidence: PMID 1708392, 9660774

95. Cholestanetriol 26-Monooxygenase, EC 1.14.13.15
   3alpha,7alpha,12alpha,24(S)-tetrahydroxy-5beta-cholestan-27-al + NADPH + O2 -> H2O + NADP+ + tetraHCA  (mitochondria)
   Genes: ENSOARG00020008639
   Evidence: PMID 1708392, 9660774

96. Cholestanetriol 26-Monooxygenase, EC 1.14.13.15
   5beta-cholestan-3alpha,7alpha,24(S)-triol + H+ + NADPH + O2 -> 5beta-cholestan-3alpha,7alpha,24(S),27-tetrol + H2O + NADP+  (mitochondria)
   Genes: ENSOARG00020008639
   Evidence: PMID 1708392, 2019602, 9660774

97. Cholestanetriol 26-Monooxygenase, EC 1.14.13.15
   5beta-cholestan-3alpha,7alpha,24(S),27-tetrol + H+ + NADPH + O2 -> 3alpha,7alpha,24(S)-trihydroxy-5beta-cholestan-27-al + 2 H2O + NADP+  (mitochondria)
   Genes: ENSOARG00020008639
   Evidence: PMID 1708392, 9660774

98. Cholestanetriol 26-Monooxygenase, EC 1.14.13.15
   3alpha,7alpha,24(S)-trihydroxy-5beta-cholestan-27-al + NADPH + O2 -> 3,7,24THCA + H2O + NADP+  (mitochondria)
   Genes: ENSOARG00020008639
   Evidence: PMID 1708392, 9660774

99. Cholate Coenzyme A Ligase, EC 6.2.1.7
   ATP + CoA + tetraHCA -> 25(R)TetraHCA-CoA + AMP + PPi  (cytosol)
   Genes: SLC27A2
   Evidence: PMID 10479480, 10749848, 11980911

100. Cholate Coenzyme A Ligase, EC 6.2.1.7
   3,7,24THCA + ATP + CoA -> 3,7,24THCA-CoA + AMP + PPi  (cytosol)
   Genes: SLC27A2
   Evidence: PMID 10479480, 10749848, 11980911

101. Alpha-Methylacyl Coenzyme A Racemase, EC 5.1.99.4
   25(R)TetraHCA-CoA -> (24R,25R)3alpha,7alpha,12alpha,24-tetrahydroxy-5beta-cholestanoyl-CoA  (peroxisome)
   Genes: AMACR
   Evidence: PMID 7649182, 11060344, 10655068

102. Alpha-Methylacyl Coenzyme A Racemase, EC 5.1.99.4
   3,7,24THCA-CoA -> (24R,25R)3alpha,7alpha,24-trihydroxy-5beta-cholestanoyl-CoA  (peroxisome)
   Genes: AMACR
   Evidence: PMID 7649182, 11060344, 10655068

103. Cholestanetriol 26-Monooxygenase, EC 1.14.13.15
   cholesterol + H+ + NADPH + O2 -> 27-hydroxycholesterol + H2O + NADP+  (mitochondria)
   Genes: ENSOARG00020008639
   Evidence: PMID 1708392

104. HMR_1776, EC 1.14.99.38
   cholesterol + H+ + NADPH + O2 -> 25-hydroxycholesterol + H2O + NADP+  (endoplasmic reticulum)
   Genes: CH25H
   Evidence: PMID 9852097

105. HMR_1778
   7alpha,25-dihydroxy-4-cholesten-3-one + H+ + NADH <-> cholest-5-ene-3beta,7alpha,25-triol + NAD+  (endoplasmic reticulum)
   Genes: HSD3B7

106. Cholesterol 25-Hydroxylase, EC 1.14.99.38
   cholesterol + H+ + NADPH + O2 -> 20-hydroxycholesterol + H2O + NADP+  (endoplasmic reticulum)
   Genes: CH25H
   Evidence: PMID 9852097

107. HMR_1784, EC 1.14.99.38
   cholesterol + H+ + NADPH + O2 -> 26-hydroxycholesterol + H2O + NADP+  (mitochondria)
   Genes: CH25H
   Evidence: PMID 9852097

108. HMR_1790, EC 1.14.13.15
   26-hydroxycholesterol + NADP+ <-> 3beta-hydroxy-5-cholestenal + H+ + NADPH  (mitochondria)
   Genes: ENSOARG00020008639
   Evidence: PMID 9660774

Subsystem: Bile acid biosynthesis